Organism: Arabidopsis thaliana
Source: MapMan bin assignment (MapMan store resource 532)

Genes assigned to this bin (1):
- AAE13 (AMP-dependent synthetase and ligase family protein)

MapMan bin: Lipid metabolism > fatty acid metabolism > mitochondrial fatty acid synthase (mtFAS) system > malonyl-CoA synthetase (mtMCS)
Identifier: 5.1.5.3
Parent bin: Lipid metabolism > fatty acid metabolism > mitochondrial fatty acid synthase (mtFAS) system
